A KEGG organism pathway
Organism: Alexandromys fortis (reed vole) (Eukaryotes > Animals > Mammals > Rodents)
Derived from the reference map by orthology, which does not show that the pathway is active here.

Reaction sequence 1
1. [Protein]-L-serine => (Xyl)1 (Ser)1. UDP-D-xylose + [Protein]-L-serine <=> UDP + G00154 (R05925, EC 2.4.2.26). Catalysed by protein xylosyltransferase: Xylt1 (126502338), Xylt2 (126510496).
2. (Xyl)1 (Ser)1 => (Gal)1 (Xyl)1 (Ser)1. UDP-D-galactose + G00154 <=> UDP + G00155 (R05926, EC 2.4.1.133). Catalysed by xylosylprotein 4-beta-galactosyltransferase: B4galt7 (126502912).
3. (Gal)1 (Xyl)1 (Ser)1 => (Gal)2 (Xyl)1 (Ser)1. UDP-D-galactose + G00155 <=> UDP + G00156 (R05927, EC 2.4.1.134). Catalysed by galactosylxylosylprotein 3-beta-galactosyltransferase: B3galt6 (126493175).
4. (Gal)2 (Xyl)1 (Ser)1 => (Gal)2 (GlcA)1 (Xyl)1 (Ser)1. UDP-D-glucuronate + G00156 <=> UDP + G00157 (R05928, EC 2.4.1.135). Catalysed by galactosylgalactosylxylosylprotein 3-beta-glucuronosyltransferase 3: B3gat3 (126498498).

Reaction sequence 2
1. (Gal)2 (GlcA)1 (Xyl)1 (Ser)1 => (Gal)2 (GalNAc)1 (GlcA)1 (Xyl)1 (Ser)1. UDP-N-acetyl-D-galactosamine + G00157 <=> UDP + G00158 (R05929, EC 2.4.1.174). Catalysed by chondroitin sulfate N-acetylgalactosaminyltransferase 1/2: Csgalnact1 (126491344), Csgalnact2 (126505489).
2. (Gal)2 (GalNAc)1 (GlcA)1 (Xyl)1 (Ser)1 => (Gal)2 (GalNAc)1 (GlcA)2 (Xyl)1 (Ser)1. UDP-D-glucuronate + G00158 <=> UDP + G00159 (R05931, EC 2.4.1.226). Catalysed by chondroitin polymerizing factor: Chpf (126512938); chondroitin polymerizing factor 2: Chpf2 (126489416); chondroitin sulfate synthase: Chsy3 (126487842), 126488060, Chsy1 (126505935).
3. (Gal)2 (GalNAc)1 (GlcA)2 (Xyl)1 (Ser)1 => (Gal)2 (GalNAc)2 (GlcA)2 (Xyl)1 (Ser)1. UDP-N-acetyl-D-galactosamine + G00159 <=> UDP + G00160 (R05932, EC 2.4.1.175). Catalysed by chondroitin polymerizing factor: Chpf; chondroitin sulfate synthase: Chsy3, 126488060, Chsy1.

Further reactions
Chondroitin <=> Dermatan (R04104, EC 5.1.3.19). Catalysed by chondroitin-glucuronate 5-epimerase: Dsel (126494065), Dse (126499005).

Other genes on the map
Chst11 (126503733): carbohydrate sulfotransferase 11 isoform X1 [K01017; EC 2.8.2.5]
Chst3 (126502538): carbohydrate sulfotransferase 3 [K01020; EC 2.8.2.17]
Ust (126513321): dermatan/chondrotin sulfate uronyl 2-O-sulfotransferase UST [K03193; EC 2.8.2.-]
Chst12 (126514320): carbohydrate sulfotransferase 12 [K04742; EC 2.8.2.5]
Chst7 (126512878): carbohydrate sulfotransferase 7 [K04743; EC 2.8.2.17]
Chst13 (126512489): carbohydrate sulfotransferase 13 isoform X1 [K07779; EC 2.8.2.5]
Chst14 (126496824): carbohydrate sulfotransferase 14 [K08105; EC 2.8.2.35]
Chst15 (126498563): carbohydrate sulfotransferase 15 [K08106; EC 2.8.2.33]

The pathway described above: Glycosaminoglycan biosynthesis - chondroitin sulfate / dermatan sulfate - Alexandromys fortis (reed vole)
KEGG pathway mfot00532
Class: Metabolism > Glycan biosynthesis and metabolism

Glycosaminoglycans (GAGs) are linear polysaccharide chains consisting of repeating disaccharide units and form proteglycans by covalently attaching to their core proteins. Chondroitin sulfate (CS) is a glycosaminoglycan with the disaccharide unit of beta-D-galactosamine (GalNAc) and beta-D-glucuronic acid (GlcA), and often modified with ester-linked sulfate at certain positions. Dermatan sulfate (DS) is a modified form of CS, in which a portion of D-glucuronate residues is epimerized to L-iduronates (IdoA). CS and DS are linked to serine residues in core proteins via a linkage tetrasaccharide formed by the transfer of xylose and three more residues. The assembly process of CS is initiated by transferring GalNAc residue to the linkage tetrasaccharide. The polymerization is catalyzed by bifunctional enzymes (chondroitin synthases) possessing both beta 1,3 glucuronosyltransferase and beta 1,4 N-acetylgalactosaminyltransferase activities. Chondroitin polymerization also requires the action of the chondroitin polymerizing factor. There are various O-sulfation patterns in CS and DS, where 4-O sulfation and 6-O sulfation of GalNAc and 2-O-sulfation of the uronic acids (GlcA / IdoA) are mainly found.

Modules complete in this genome
Glycosaminoglycan biosynthesis, linkage tetrasaccharide (M00057)
Glycosaminoglycan biosynthesis, chondroitin sulfate backbone (M00058)
